A KEGG organism pathway
Organism: Macrosteles quadrilineatus (aster leafhopper) (Eukaryotes > Animals > Insects > other Insecta)
The steps and any description are KEGG's general ones. This genome's genes are matched to them by orthology.

Interactions and regulation (reference wiring, genes placed by orthology):
- 129005649 [ANO4]/129006006 [ANO4]/128988544 [ANO7] changes state to Phosphatidylserine.
- 128994793 [XKR4_6_7] changes state to Phosphatidylserine.
- ATP8A/128986442 [ATP11] binds 128994099 [TMEM30]/129004819 [TMEM30].
- ATP8A/128986442 [ATP11] changes state to Phosphatidylserine.
- 128993839 [CALR]/128994126 [CALR] binds 128993960 [LRP1]/128995783 [LRP1].
- 128993960 [LRP1]/128995783 [LRP1] binds ced-6.
- ced-6 activates 128982676 [RAC1] group (128982676 [RAC1], 128992493 [RAC1], 128999401 [RAC1], 128999624 [RAC1]).
- 128982676 [RAC1] group activates 128991495 [ABCA1]/128999487 [ABCA1].
- 128997953 [MEGF10_11] binds ced-6.
- 129002106 [MAP2K1]/129002503 [MAP2K1] phosphorylates rl.
- rl indirectly induces expression of SERCA.
- SERCA indirectly inhibits CaMKII/129001442 [CAMK2].
- CaMKII/129001442 [CAMK2] phosphorylates 128996386 [P38].
- 128996386 [P38] phosphorylates MAPk-Ak2.
- Crk activates mbc by binding.
- mbc activates 128982676 [RAC1] group.
- Ced-12/128994422 [ELMO1] binds mbc.
- Rab5 binds Vps8 group (Vps8, Vps11, car, 128998085 [VPS16], 128998730 [VPS16], 129001595 [VPS18], 129004990 [VPS18]).
- Mkp3/128995093 [DUSP2S] inhibits rl.
- NAD+ activates Sirt1.
- Sirt1 activates exd.
- Vps11 group (Vps11, car, Vps39, 128998085 [VPS16], 128998730 [VPS16], 129001595 [VPS18], 129004990 [VPS18], 128990400 [VPS41], 128990841 [VPS41]) binds Rab7.
- 128981879 [LIPA] group (128981879 [LIPA], 128982558 [LIPA], 128984134 [LIPA], 128985411 [LIPA], 128985772 [LIPA], 128986718 [LIPA], 128987098 [LIPA], 128987209 [LIPA], 128987234 [LIPA], 128987852 [LIPA], 128987990 [LIPA], 128994380 [LIPA], 129001124 [LIPA], 129003614 [LIPA], 129003662 [LIPA], 129003664 [LIPA], 129005995 [LIPA]) activates 129002641 [NR1H3] and 128994389 [NR1C3].
- 129002641 [NR1H3] induces expression of 128991495 [ABCA1]/128999487 [ABCA1].
- 129000060 [LYPLA3]/129001385 [LYPLA3] activates 128994389 [NR1C3].

Genes:
- 128982593: caspase-1-like [K04397; EC 3.4.22.60]
- 128983210: caspase-1-like isoform X1 [K04397; EC 3.4.22.60]
- 128983442: caspase-1-like [K04397; EC 3.4.22.60]
- 128983457: caspase-1-like [K04397; EC 3.4.22.60]
- 128991748: caspase-1-like [K04397; EC 3.4.22.60]
- 129003207: sphingosine kinase 1-like isoform X1 [K04718; EC 2.7.1.91]
- 129004144: sphingosine kinase 1-like isoform X1 [K04718; EC 2.7.1.91]
- 129002129: 85/88 kDa calcium-independent phospholipase A2-like isoform X1 [K16343; EC 3.1.1.4]
- 129004329: 85/88 kDa calcium-independent phospholipase A2-like isoform X1 [K16343; EC 3.1.1.4]
- 128991495: phospholipid-transporting ATPase ABCA1-like [K05641]
- 128999487: phospholipid-transporting ATPase ABCA1-like isoform X1 [K05641]
- 129000433: ATP-binding cassette sub-family
- Tace (128988521): ADAM 17-like protease isoform X1 [K06059; EC 3.4.24.86]
- kuz (128997913): disintegrin and metalloproteinase domain-containing protein 10 [K06704; EC 3.4.24.81]
- 128987456: hypoxia-inducible factor 1-alpha-like isoform X1 [K08268]
- tgo (128997671): aryl hydrocarbon receptor nuclear translocator homolog isoform X1 [K09097]
- rl (128990391): mitogen-activated protein kinase 1 [K04371; EC 2.7.11.24]
- 128994389: ecdysone-induced protein 78C-like isoform X1 [K08530]
- 129002106: dual specificity mitogen-activated protein kinase kinase dSOR1-like isoform X1 [K04368; EC 2.7.12.2]
- 129002503: dual specificity mitogen-activated protein kinase kinase dSOR1-like isoform X1 [K04368; EC 2.7.12.2]
- CrebB (129002669): cyclic AMP-responsive element-binding protein 1 isoform X1 [K05870]
- SERCA (129002906): calcium-transporting ATPase sarcoplasmic/endoplasmic reticulum type isoform X1 [K05853; EC 7.2.2.10]
- CaMKII (128988713): calcium/calmodulin-dependent protein kinase type II alpha chain isoform X1 [K04515; EC 2.7.11.17]
- 129001442: calcium/calmodulin-dependent protein kinase type II subunit alpha-like [K04515; EC 2.7.11.17]
- 128996386: mitogen-activated protein kinase p38b-like isoform X1 [K04441; EC 2.7.11.24]
- MAPk-Ak2 (128998375): MAP kinase-activated protein kinase 2 [K04443; EC 2.7.11.1]
- Mkp3 (128994997): dual specificity protein phosphatase Mpk3 [K04459; EC 3.1.3.16, 3.1.3.48]
- 128995093: dual specificity protein phosphatase Mpk3-like [K04459; EC 3.1.3.16, 3.1.3.48]
- 129005649: anoctamin-4-like [K19499]
- 129006006: anoctamin-4-like [K19499]
- 128988544: anoctamin-7-like isoform X1 [K19501]
- 128994793: XK-related protein 6 [K26811]
- ATP8A (128990769): probable phospholipid-transporting ATPase IA isoform X1 [K14802; EC 7.6.2.1]
- 128986442: phospholipid-transporting ATPase IF-like [K26934; EC 7.6.2.1]
- 128994099: cell cycle control protein 50A-like isoform X1 [K26935]
- 129004819: cell cycle control protein 50A-like [K26935]
- 128994684: focal adhesion kinase 1-like isoform X1 [K05725; EC 2.7.10.2]
- 129004849: focal adhesion kinase 1-like isoform X1 [K05725; EC 2.7.10.2]
- Crk (128997908): adapter molecule Crk [K04438]
- Ced-12 (128986024): engulfment and cell motility protein 1 [K12366]
- 128994422: engulfment and cell motility protein 1-like [K12366]
- mbc (128993432): dedicator of cytokinesis protein 1 [K13708]
- 128982676: ras-related protein Rac1-like [K04392]
- 128992493: ras-like GTP-binding protein RhoL [K04392]
- 128999401: ras-related protein Rac1 [K04392]
- 128999624: ras-related protein Rac1 [K04392]
- 128993839: calreticulin-like [K08057]
- 128994126: calreticulin-like [K08057]
- 128993960: low-density lipoprotein receptor-related protein 1-like [K04550]
- 128995783: low-density lipoprotein receptor-related protein 1-like [K04550]
- 128997953: protein draper-like isoform X1 [K24068]
- ced-6 (128998561): PTB domain-containing engulfment adapter protein 1 [K23285]
- Rab5 (129001557): ras-related protein Rab-5C [K07888]
- Vps8 (128982827): vacuolar protein sorting-associated protein 8 homolog [K20178]
- Vps11 (128988911): vacuolar protein sorting-associated protein 11 homolog isoform X1 [K20179]
- 128998085: vacuolar protein sorting-associated protein 16 homolog isoform X1 [K20180]
- 128998730: vacuolar protein sorting-associated protein 16 homolog isoform X1 [K20180]
- 129001595: vacuolar protein sorting-associated protein 18 homolog isoform X1 [K20181]
- 129004990: vacuolar protein sorting-associated protein 18 homolog isoform X1 [K20181]
- car (128991826): vacuolar protein sorting-associated protein 33A isoform X1 [K20182]
- 129000899: ras-related protein Rab-14-like [K07881]
- 129004643: ras-related protein Rab-14-like [K07881]
- Vps39 (128984851): vam6/Vps39-like protein [K20183]
- 128990400: vacuolar protein sorting-associated protein 41 homolog [K20184]
- 128990841: vacuolar protein sorting-associated protein 41 homolog [K20184]
- Rab7 (128994001): ras-related protein rab7 [K07897; EC 3.6.5.2]
- 128984928: arginase-1-like [K01476; EC 3.5.3.1]
- 128986460: arginase-1-like isoform X1 [K01476; EC 3.5.3.1]
- 128993912: ornithine decarboxylase-like [K01581; EC 4.1.1.17]
- 129005402: ornithine decarboxylase-like [K01581; EC 4.1.1.17]
- 129002641: ecdysone receptor isoform X1 [K08536]
- 128994058: carnitine O-palmitoyltransferase 1, muscle isoform-like isoform X1 [K08765; EC 2.3.1.21]
- 128994096: carnitine O-palmitoyltransferase 1, muscle isoform-like isoform X1 [K08765; EC 2.3.1.21]
- RFeSP (128999789): cytochrome b-c1 complex subunit Rieske, mitochondrial [K00411; EC 7.1.1.8]
- Sirt1 (128986305): NAD-dependent protein deacetylase sirtuin-1 [K11411; EC 2.3.1.286]
- exd (128991608): homeobox protein extradenticle isoform X1 [K09355]
- 128981879: lipase 1-like [K01052; EC 3.1.1.13]
- 128982558: lipase 1-like [K01052; EC 3.1.1.13]
- 128984134: lipase 3-like [K01052; EC 3.1.1.13]
- 128985411: lipase 1-like isoform X1 [K01052; EC 3.1.1.13]
- 128985772: gastric triacylglycerol lipase-like [K01052; EC 3.1.1.13]
- 128986718: tear acid lipase-like protein [K01052; EC 3.1.1.13]
- 128987098: gastric triacylglycerol lipase-like [K01052; EC 3.1.1.13]
- 128987209: lipase 3-like [K01052; EC 3.1.1.13]
- 128987234: lipase 3-like isoform X1 [K01052; EC 3.1.1.13]
- 128987852: gastric triacylglycerol lipase-like isoform X1 [K01052; EC 3.1.1.13]
- 128987990: gastric triacylglycerol lipase-like isoform X1 [K01052; EC 3.1.1.13]
- 128994380: lysosomal acid lipase/cholesteryl ester hydrolase-like isoform X1 [K01052; EC 3.1.1.13]
- 129001124: lipase 1-like [K01052; EC 3.1.1.13]
- 129003614: lipase 3-like [K01052; EC 3.1.1.13]
- 129003662: gastric triacylglycerol lipase-like [K01052; EC 3.1.1.13]
- 129003664: gastric triacylglycerol lipase-like [K01052; EC 3.1.1.13]
- 129005995: lipase 1-like [K01052; EC 3.1.1.13]
- 129000060: phospholipase A2 group XV-like [K06129; EC 3.1.1.5]
- 129001385: phospholipase A2 group XV-like [K06129; EC 3.1.1.5]
- 128992026: solute carrier family 2, facilitated glucose transporter member 1-like isoform X1 [K07299]
- 128994165: glucose transporter type 1-like isoform X1 [K07299]
- 128995130: glucose transporter type 1-like [K07299]
- 128992334: tyrosine-protein phosphatase non-receptor type 11-like isoform X1 [K07293; EC 3.1.3.48]
- 128992591: tyrosine-protein phosphatase non-receptor type 11-like isoform X1 [K07293; EC 3.1.3.48]

This pathway is Efferocytosis - Macrosteles quadrilineatus (aster leafhopper).
KEGG pathway mqu04148
Class: Cellular Processes > Transport and catabolism
